Methionine biosynthesis in Alcanivorax borkumensis SK2

Genome GCF_000009365.1 (Gammaproteobacteria); 8 of 10 orthologous groups present.

- ThrA, Homoserine dehydrogenase (COG0460; EC 1.1.1.3): ABO_RS04160 (WP_011588090.1, 433 aa)
  (1) L-homoserine + NAD(+) = L-aspartate 4-semialdehyde + NADH + H(+). (2) L-homoserine + NADP(+) = L-aspartate 4-semialdehyde + NADPH + H(+)
- MetC, Cystathionine gamma-synthase (COG0626; EC 2.5.1.48): ABO_RS07535 (WP_011588735.1, 404 aa)
  O-succinyl-L-homoserine + L-cysteine = L,L-cystathionine + succinate + H(+)
- MET2, Homoserine O-acetyltransferase (COG2021; EC 2.3.1.31): ABO_RS13160 (WP_011589847.1, 400 aa)
  L-homoserine + acetyl-CoA = O-acetyl-L-homoserine + CoA
- MET17, O-acetylhomoserine sulfhydrylase (COG2873; EC 2.5.1.49): ABO_RS13055 (WP_041705621.1, 423 aa)
  O-acetyl-L-homoserine + methanethiol = L-methionine + acetate + H(+)
- MetE, Methionine synthase II (cobalamin-independent) (COG0620; EC 2.1.1.14): ABO_RS04445 (WP_011588145.1, 763 aa)
  5-methyltetrahydropteroyltri-L-glutamate + L-homocysteine = tetrahydropteroyltri-L-glutamate + L-methionine
- MetH1, Methionine synthase I (cobalamin-dependent), methyltransferase domain (COG0646; EC 2.1.1.13): ABO_RS06855 (WP_011588606.1, 1233 aa)
  (6S)-5-methyl-5,6,7,8-tetrahydrofolate + L-homocysteine = (6S)-5,6,7,8-tetrahydrofolate + L-methionine
- MetH2, Methionine synthase I, cobalamin-binding domain (COG1410; EC 2.1.1.13): ABO_RS06855 (WP_011588606.1, 1233 aa)
  (6S)-5-methyl-5,6,7,8-tetrahydrofolate + L-homocysteine = (6S)-5,6,7,8-tetrahydrofolate + L-methionine
- MetK, S-adenosylmethionine synthetase (COG0192; EC 2.5.1.6): ABO_RS13370 (WP_011589888.1, 382 aa)
  L-methionine + ATP + H2O = S-adenosyl-L-methionine + phosphate + diphosphate
Not found in this genome: MetA (COG1897), MetK2 (COG1812)
